# Riboflavin metabolism - Anaplasma ovis
KEGG pathway aoh00740
Organism: Anaplasma ovis (Prokaryotes > Bacteria > Alphaproteobacteria > Anaplasma)
Genes are placed on KEGG's reference pathway by orthology. The organism may not use every step.
Class: Metabolism > Metabolism of cofactors and vitamins

## Riboflavin biosynthesis, plants and bacteria, GTP => riboflavin/FMN/FAD (module M00125, partly present)
Step 1: GTP => 2,5-Diamino-6-(5-phospho-D-ribosylamino)pyrimidin-4(3H)-one. GTP + 4 H2O <=> Formate + 2,5-Diamino-6-(5-phospho-D-ribosylamino)pyrimidin-4(3H)-one + 2 Orthophosphate (R00425, EC 3.5.4.25). Catalysed by GTP cyclohydrolase II: AOV_04605.
Step 2: 2,5-Diamino-6-(5-phospho-D-ribosylamino)pyrimidin-4(3H)-one => 5-Amino-6-(5'-phosphoribosylamino)uracil. 2,5-Diamino-6-(5-phospho-D-ribosylamino)pyrimidin-4(3H)-one + H2O <=> 5-Amino-6-(5'-phosphoribosylamino)uracil + Ammonia (R03459, EC 3.5.4.26). Catalysed by diaminohydroxyphosphoribosylaminopyrimidine deaminase / 5-amino-6-(5-phosphoribosylamino)uracil reductase: ribD (AOV_04350).
Step 3: 5-Amino-6-(5'-phosphoribosylamino)uracil => 5-Amino-6-(5'-phospho-D-ribitylamino)uracil. 5-Amino-6-(5'-phospho-D-ribitylamino)uracil + NADP+ <=> 5-Amino-6-(5'-phosphoribosylamino)uracil + NADPH + H+ (R03458, EC 1.1.1.193). Catalysed by diaminohydroxyphosphoribosylaminopyrimidine deaminase / 5-amino-6-(5-phosphoribosylamino)uracil reductase: ribD.
Step 4: 5-Amino-6-(5'-phospho-D-ribitylamino)uracil => 5-Amino-6-(1-D-ribitylamino)uracil. Reaction R07280. No gene is listed for this step.
Step 5: New starting compound: D-Ribulose 5-phosphate => L-3,4-Dihydroxybutan-2-one 4-phosphate. D-Ribulose 5-phosphate <=> L-3,4-Dihydroxybutan-2-one 4-phosphate + Formate (R07281, EC 4.1.99.12). Catalysed by 3,4-dihydroxy 2-butanone 4-phosphate synthase: AOV_05175.
Step 6: 5-Amino-6-(1-D-ribitylamino)uracil + L-3,4-Dihydroxybutan-2-one 4-phosphate => 6,7-Dimethyl-8-(D-ribityl)lumazine. 5-Amino-6-(1-D-ribitylamino)uracil + L-3,4-Dihydroxybutan-2-one 4-phosphate <=> 6,7-Dimethyl-8-(D-ribityl)lumazine + 2 H2O + Orthophosphate (R04457, EC 2.5.1.78). Catalysed by 6,7-dimethyl-8-ribityllumazine synthase: AOV_01555.
Step 7: 6,7-Dimethyl-8-(D-ribityl)lumazine => Riboflavin. 2 6,7-Dimethyl-8-(D-ribityl)lumazine <=> Riboflavin + 5-Amino-6-(1-D-ribitylamino)uracil (R00066, EC 2.5.1.9). Catalysed by riboflavin synthase: ribA (AOV_00275).
Step 8: Riboflavin => FMN. ATP + Riboflavin <=> ADP + FMN (R00549, EC 2.7.1.26). Catalysed by riboflavin kinase / FMN adenylyltransferase: AOV_04050.
Step 9: FMN => FAD. ATP + FMN <=> Diphosphate + FAD (R00161, EC 2.7.7.2). Catalysed by riboflavin kinase / FMN adenylyltransferase: AOV_04050.

## Further reactions
  Dimethylallyl phosphate + Reduced FMN => Prenylated FMNH2. Dimethylallyl phosphate + Reduced FMN <=> Prenylated FMNH2 + Orthophosphate (R11225, EC 2.5.1.129). Catalysed by flavin prenyltransferase: AOV_02295.
